AMP biosynthesis via salvage pathway in Alkalibacillus haloalkaliphilus

Class: Purine metabolism. Proteins placed by automatic annotation (unreviewed entries).

Sub-pathway: AMP from ADP
Step 1 of 1: adenylate kinase (EC 2.7.4.3). Genes: adk (AHA02nite_27030, A0A511W7C3)
  AMP + ATP = 2 ADP [RHEA:12973]

Sub-pathway: AMP from adenine
Step 1 of 1: adenine phosphoribosyltransferase (EC 2.4.2.7). Genes: apt (AHA02nite_22130, A0A511W635)
  AMP + diphosphate = 5-phospho-alpha-D-ribose 1-diphosphate + adenine [RHEA:16609]
